Lactobacillus_kitasatonis_MAG_01_testmultiplegenomes (TheMEMOLab/SalmonMicrobialGenomeAtlas_SMGA): genome-scale metabolic model of Lactobacillus kitasatonis
File Lactobacillus_kitasatonis_MAG_01_testmultiplegenomes.mat in the GitHub repository TheMEMOLab/SalmonMicrobialGenomeAtlas_SMGA.

The model has 876 reactions, 854 metabolites and 549 genes. Metabolites by compartment: cytosol 744, extracellular space 110.
The model file names no subsystems; reactions are grouped by the subsystem or pathway that their identifiers have in BiGG, VMH, KEGG or MetaCyc, so a group may be only a fragment of its pathway.

Subsystems (reactions, genes):
- Reactions with no subsystem: 185, 191
- Transport: 116, 81
- Exchange/demand reaction: 110, 0
- Purine metabolism: 58, 59
- Pyrimidine metabolism: 55, 40
- Fatty acid biosynthesis: 35, 18
- Lipopolysaccharide biosynthesis: 16, 2
- Porphyrin and chlorophyll metabolism: 13, 1
- Glycolysis / Gluconeogenesis: 13, 22
- Glycine, serine and threonine metabolism: 13, 18
- Galactose metabolism: 13, 15
- Lysine biosynthesis: 13, 11
- Pentose phosphate pathway: 13, 19
- Amino sugar and nucleotide sugar metabolism: 11, 10
- Ubiquinone and other terpenoid-quinone biosynthesis: 10, 2
- Nicotinate and nicotinamide metabolism: 9, 16
- Pantothenate and CoA biosynthesis: 9, 7
- Alanine, aspartate and glutamate metabolism: 9, 15
- Terpenoid backbone biosynthesis: 9, 6
- Fructose and mannose metabolism: 9, 7
- Cysteine and methionine metabolism: 8, 11
- Peptidoglycan biosynthesis: 8, 5
- One carbon pool by folate: 7, 6
- Fatty acid elongation: 6, 1
- biotin biosynthesis I: 6, 7
- Vitamin B6 metabolism: 5, 4
- Pyruvate metabolism: 5, 8
- Pentose and glucuronate interconversions: 5, 9
- Glyoxylate and dicarboxylate metabolism: 5, 5
- Arginine and proline metabolism: 5, 4
- Glycerophospholipid metabolism: 5, 4
- Starch and sucrose metabolism: 4, 3
- Thiamine metabolism: 4, 3
- Streptomycin biosynthesis: 4, 2
- Exchange and demand reactions: 3, 0
- Riboflavin metabolism: 3, 2
- D-Glutamine and D-glutamate metabolism: 3, 3
- Methane metabolism: 3, 2
- Carbon fixation in photosynthetic organisms: 3, 5
- Folate biosynthesis: 3, 5
- Ascorbate and aldarate metabolism: 3, 3
- Nitrogen metabolism: 2, 0
- Phenylalanine metabolism: 2, 4
- Taurine and hypotaurine metabolism: 2, 4
- D-Alanine metabolism: 2, 2
- Glutathione metabolism: 2, 3
- Citrate cycle (TCA cycle): 2, 1
- Glycerolipid metabolism: 2, 2
- Propanoate metabolism: 2, 2
- Biotin metabolism: 2, 2
- Benzoate degradation: 2, 2
- Lipid A-core biosynthesis (E. coli K-12): 2, 0
- aerobic respiration I (cytochrome c): 2, 7
- (aminomethyl)phosphonate degradation: 1, 1
- iron reduction and absorption: 1, 0
- Fatty Acid Degradation: 1, 1
- Carbon fixation pathways in prokaryotes: 1, 4
- Histidine metabolism: 1, 1
- Phosphonate and phosphinate metabolism: 1, 1
- pentose phosphate pathway (oxidative branch) I: 1, 1
- Valine, leucine and isoleucine degradation: 1, 1
- glycerol degradation V: 1, 4
- Valine, leucine and isoleucine biosynthesis: 1, 0
- sedoheptulose bisphosphate bypass: 1, 1
- Synthesis and degradation of ketone bodies: 1, 1
- L-lysine biosynthesis I: 1, 1
- phenylmercury acetate degradation: 1, 1
- Phenylalanine, tyrosine and tryptophan biosynthesis: 1, 1
- catechol degradation to beta-ketoadipate: 1, 1
- Lysine degradation: 1, 0
- Tryptophan metabolism: 1, 0
- rubber biosynthesis: 1, 1
- poly(ribitol phosphate) wall teichoic acid biosynthesis I (B. subtilis): 1, 1
- oxalate degradation II: 1, 2
- Sulfur metabolism: 1, 1
- glycerol degradation I: 1, 2
- long-chain fatty acid activation: 1, 0
- S-adenosyl-L-methionine cycle I: 1, 1
- 9-decynoate biosynthesis: 1, 2
- enterobacterial common antigen biosynthesis: 1, 1
- ATP biosynthesis: 1, 8
- superpathway of chorismate metabolism: 1, 0
- L-methionine salvage from L-homocysteine: 1, 1
- superpathway of methylglyoxal degradation: 1, 1
- heterolactic fermentation: 1, 1
- L-lysine degradation VII: 1, 0
- superpathway of fucose and rhamnose degradation: 1, 1
- methanogenesis from H2 and CO2: 1, 2

Biomass reaction GramNegativeBiomass auto biomass: 40.1102 ATP + 35.5403 H2O + 0.00280616 Fe2+ + 0.00280616 Iron (Fe3+) + 0.00280616 Nicotinamide adenine dinucleotide + 0.00280616 Nicotinamide adenine dinucleotide phosphate + 0.00280616 Coenzyme A + 0.0908319 UTP + 0.00280616 FMN + 0.00280616 Flavin adenine dinucleotide oxidized + 0.00280616 Pyridoxal 5'-phosphate + 0.127801 L-Methionine + 0.00280616 S-Adenosyl-L-methionine + 0.179456 L-Serine + 0.219088 L-Glutamate + 0.219088 L-Glutamine + 0.135407 GTP + 0.200831 L-Aspartate + 0.427934 L-Alanine + 0.00280616 UDP-N-acetyl-D-glucosamine + 0.285438 L-Lysine + 0.200831 L-Asparagine + 0.00280616 Reduced glutathione + 0.00280616 Riboflavin + 0.246697 L-Arginine + 0.0841036 CTP + 0.00280616 Thiamine diphosphate + 0.00280616 Putrescine + 0.154519 L-Phenylalanine + 0.120677 L-Tyrosine + 0.50987 Glycine + 0.0761465 L-Cysteine + 0.00280616 5,6,7,8-Tetrahydrofolate + 0.00280616 10-Formyltetrahydrofolate + 0.00280616 Biotin + 0.0201567 DATP + 0.00280616 5-Methyltetrahydrofolate + 0.211073 L-Threonine + 0.0118889 DGTP + 0.0201567 DTTP + 0.0118889 DCTP + 0.00280616 Siroheme + 0.00280616 Adenosylcobalamin + 0.0250106 Undecaprenyl diphosphate + 0.00280616 Protoheme + 0.00280616 Zinc + 0.00280616 Spermidine + 0.00280616 Potassium + 0.375389 L-Leucine + 0.241799 L-Isoleucine + 0.0792636 L-Histidine + 0.00280616 ACP + 0.00280616 Calcium + 0.00280616 Copper + 0.00280616 Manganese + 0.184355 L-Proline + 0.00280616 Sulfate + 0.0472019 L-Tryptophan + 0.352233 L-Valine + 0.00280616 Chloride + 0.00280616 Co2+ + 0.00280616 Menaquinone 8 + 0.00280616 2-Demethylmenaquinone 8 + 0.0250106 Core oligosaccharide lipid A + 0.00280616 Ubiquinone-8 + 0.00280616 Magnesium + 0.0311453 Phosphatidylglycerol (dioctadecanoyl, n-C18:0) + 0.0311453 Phosphatidylethanolamine (dioctadecanoyl, n-C18:0) + 0.0250106 PGP + 0.0311453 Cardiolipin (tetraoctadecanoyl, n-C18:0) + proteinsynth + dnarep + rnatrans => 40 H+ + 40 ADP + 39.9972 Phosphate + Biomass: total + 0.484609 Diphosphate + 0.00280616 5,6-Dimethylbenzimidazole + 0.00280616 Cobinamide + 0.00280616 Apoprotein + 0.0250106 PGPm1